EMBL GEMs Loktanella rosea DSM 29591: Alternate Carbon Metabolism
Organism: Loktanella rosea DSM 29591
83 reactions and 75 genes.
The model file names no subsystems; reactions are grouped by the subsystem or pathway that their identifiers have in BiGG, VMH, KEGG or MetaCyc, so a group may be only a fragment of its pathway.

1. S-Propane-1,2-diol facilitated transport
   (S)-Propane-1,2-diol [extracellular space] ⇌ (S)-Propane-1,2-diol [cytosol]

2. Lacaldehyde reductase (S-propane-1,2-diol forming), EC 1.1.1.77
   H+ + L-Lactaldehyde + NADH ⇌ (S)-Propane-1,2-diol + NAD+  (cytosol)
   Genes: WP_076660170.1

3. Arabinose-5-phosphate isomerase, EC 5.3.1.13
   D-Ribulose 5-phosphate ⇌ D-Arabinose 5-phosphate  (cytosol)
   Genes: WP_076660437.1

4. N-acetylmuramate 6-phosphate hydrolase, EC 4.2.1.126
   N-acetylmuramate 6-phosphate + H2O → N-Acetyl-D-glucosamine 6-phosphate + D-Lactate  (cytosol)

5. N-acetylglucosamine-6-phosphate deacetylase, EC 3.5.1.25
   N-Acetyl-D-glucosamine 6-phosphate + H2O → Acetate + D-Glucosamine 6-phosphate  (cytosol)
   Genes: WP_076659227.1

6. Alcohol dehydrogenase (methanol), EC 1.1.1.244
   Methanol + NAD+ ⇌ Formaldehyde + H+ + NADH  (cytosol)
   Genes: WP_076660170.1

7. Alcohol dehydrogenase (glycerol), EC 1.1.1.72
   D-Glyceraldehyde + H+ + NADH ⇌ Glycerol + NAD+  (cytosol)
   Genes: WP_076659537.1 or WP_076660796.1

8. Glycerol kinase, EC 2.7.1.30
   ATP + Glycerol → ADP + Glycerol 3-phosphate + H+  (cytosol)
   Genes: WP_076658288.1

9. Glycerol-3-phosphate dehydrogenase (NADP), EC 1.1.1.94
   Glycerol 3-phosphate + NADP+ ⇌ Dihydroxyacetone phosphate + H+ + NADPH  (cytosol)
   Genes: WP_076660447.1 or WP_084190838.1

10. Alcohol dehydrogenase (butanol), EC 1.1.1, 1.1.1.-
   NAD+ + Butanol ⇌ Butanal + H+ + NADH  (cytosol)
   Genes: WP_076660170.1 or WP_076660796.1

11. Aldehyde dehydrogenase (butanal, NAD)
   Butanal + H2O + NAD+ → Butyrate (n-C4:0) + 2 H+ + NADH  (cytosol)
   Genes: WP_076660899.1

12. Aldehyde dehydrogenase (phenylacetaldehyde, NAD), EC 1.2.1.5
   H2O + NAD+ + Phenylacetaldehyde ⇌ 2 H+ + NADH + Phenylacetic acid  (cytosol)
   Genes: WP_076658108.1

13. Phenylacetate-CoA ligase, EC 6.2.1.30
   ATP + CoA + Phenylacetic acid → AMP + Phenylacetyl-CoA + Diphosphate  (cytosol)
   Genes: WP_076658828.1

14. Aldehyde dehydrogenase (propanal, NADP)
   H2O + NADP+ + Propanal → 2 H+ + NADPH + Propionate (n-C3:0)  (cytosol)
   Genes: WP_076660899.1

15. Acetate-CoA ligase (ADP-forming), EC 6.2.1.13
   ATP + CoA + Propionate (n-C3:0) → ADP + Phosphate + Propanoyl-CoA  (cytosol)
   Genes: WP_076659383.1

16. Pyruvate synthase
   2-Oxobutanoate + CoA + Ferredoxin (oxidized form 4:2) ⇌ CO2 + H+ + Propanoyl-CoA + Ferredoxin (reduced form 4:2)  (cytosol)

17. Phosphate acetyltransferase, EC 2.3.1.8
   Phosphate + Propanoyl-CoA → CoA + Propanoyl phosphate  (cytosol)

18. Propionate kinase, EC 2.7.2.15
   ADP + Propanoyl phosphate ⇌ ATP + Propionate (n-C3:0)  (cytosol)
   Genes: WP_076659877.1

19. Altronate hydrolase, EC 4.2.1.7
   D-Altronate → 2-Dehydro-3-deoxy-D-gluconate + H2O  (cytosol)
   Genes: WP_076660008.1

20. 2-dehydro-3-deoxygluconokinase, EC 2.7.1.45
   2-Dehydro-3-deoxy-D-gluconate + ATP → 2-Dehydro-3-deoxy-D-gluconate 6-phosphate + ADP + H+  (cytosol)
   Genes: WP_076660028.1

21. L-fucose isomerase, EC 5.3.1.3
   D Arabinose ⇌ D-Ribulose  (cytosol)
   Genes: WP_076660359.1

22. 3,5-cyclic-nucleotide phosphodiesterase
   H2O + Cyclic diguanosine monophosphate → H+ + 5-Phosphoguanylyl(3->5)guanosine  (cytosol)
   Genes: WP_055292671.1 or WP_076659211.1 or WP_076659242.1 or WP_076660442.1 or WP_084190820.1

23. 2,4-dihydroxyhept-2-ene-1,7-dioic acid aldolase, EC 4.1.2.52
   2,4-Dihydroxyhept-2-enedioate → Pyruvate + Succinic semialdehyde  (cytosol)
   Genes: WP_076661089.1 or (WP_076658283.1 and WP_076661089.1)

24. 2-dehydro-3-deoxy-6-phosphogalactonate aldolase, EC 4.1.2.55
   2-Dehydro-3-deoxy-D-galactonate 6-phosphate ⇌ Glyceraldehyde 3-phosphate + Pyruvate  (cytosol)
   Genes: WP_076659302.1

25. Deoxyribokinase, EC 2.7.1.15
   ATP + Deoxyribose → 2-Deoxy-D-ribose 5-phosphate + ADP + H+  (cytosol)
   Genes: WP_076658437.1

26. Deoxyribose-phosphate aldolase, EC 4.1.2.4
   2-Deoxy-D-ribose 5-phosphate → Acetaldehyde + Glyceraldehyde 3-phosphate  (cytosol)
   Genes: WP_076660973.1

27. Aldehyde dehydrogenase (acetaldehyde, NAD), EC 1.2.1.5
   Acetaldehyde + H2O + NAD+ → Acetate + 2 H+ + NADH  (cytosol)
   Genes: WP_076658108.1 or WP_076658474.1 or WP_076659229.1 or WP_076660899.1

28. Aldehyde dehydrogenase (acetaldehyde, NADP), EC 1.2.1.5
   Acetaldehyde + H2O + NADP+ → Acetate + 2 H+ + NADPH  (cytosol)
   Genes: WP_076660899.1

29. Phosphopentomutase 2 (deoxyribose), EC 5.4.2.7
   2-Deoxy-D-ribose 1-phosphate ⇌ 2-Deoxy-D-ribose 5-phosphate  (cytosol)
   Genes: WP_076657919.1

30. Formyl-CoA Transferase, EC 2.8.3.16
   Formyl-CoA + Oxalate ⇌ Formate + Oxalyl-CoA  (cytosol)
   Genes: WP_076660102.1

31. Glycerol-2-phosphate phosphatase, EC 3.1.3.19
   Glycerol 2-phosphate + H2O → Glycerol + Phosphate  (cytosol)
   Genes: WP_076659241.1

32. Galactarate dehydratase, EC 4.2.1.42
   D-Galactarate → 5-Dehydro-4-deoxy-D-glucarate + H2O  (cytosol)
   Genes: WP_076660008.1

33. 5-dehydro-4-deoxyglucarate aldolase, EC 4.1.2.20
   5-Dehydro-4-deoxy-D-glucarate → 2-Hydroxy-3-oxopropanoate + Pyruvate  (cytosol)

34. Hydroxypyruvate isomerase, EC 5.3.1.22
   Hydroxypyruvate ⇌ 2-Hydroxy-3-oxopropanoate  (cytosol)
   Genes: WP_076659337.1

35. Tartronate semialdehyde reductase, EC 1.1.1.60
   2-Hydroxy-3-oxopropanoate + H+ + NADH ⇌ (R)-Glycerate + NAD+  (cytosol)
   Genes: WP_076658987.1 or WP_076659687.1 or WP_084190870.1

36. Galactonate dehydratase, EC 4.2.1.6
   D-Galactonate → 2-Dehydro-3-deoxy-D-galactonate + H2O  (cytosol)
   Genes: WP_076659265.1 or WP_076659302.1

37. 2-dehydro-3-deoxygalactonokinase, EC 2.7.1.58
   2-Dehydro-3-deoxy-D-galactonate + ATP → 2-Dehydro-3-deoxy-D-galactonate 6-phosphate + ADP + H+  (cytosol)
   Genes: WP_076659301.1

38. A-galactosidase (melibiose), EC 3.2.1.22
   H2O + Melibiose → D-Galactose + D-Glucose  (cytosol)
   Genes: WP_076659299.1 or WP_084190855.1

39. Galactokinase, EC 2.7.1.6
   ATP + D-Galactose ⇌ ADP + Alpha-D-Galactose 1-phosphate + H+  (cytosol)

40. UDPglucose--hexose-1-phosphate uridylyltransferase, EC 2.7.7.12
   Alpha-D-Galactose 1-phosphate + UDPglucose ⇌ D-Glucose 1-phosphate + UDPgalactose  (cytosol)

41. Phosphoglucomutase, EC 5.4.2.5
   D-Glucose 1-phosphate ⇌ D-Glucose 6-phosphate  (cytosol)
   Genes: WP_076658877.1 or WP_076660844.1 or WP_084190780.1

42. UDPglucose 4-epimerase, EC 5.1.3.2
   UDPglucose ⇌ UDPgalactose  (cytosol)
   Genes: WP_076660059.1 or WP_076661090.1 or WP_084190877.1

43. Xylose isomerase, EC 5.3.1.5
   D-Glucose ⇌ D-Fructose  (cytosol)
   Genes: WP_076658036.1

44. Hexokinase (D-fructose:ATP), EC 2.7.1.4
   ATP + D-Fructose → ADP + D-Fructose 6-phosphate + H+  (cytosol)
   Genes: WP_076659147.1 or WP_076659228.1

45. Mannose-6-phosphate isomerase, EC 5.3.1.8
   D-Mannose 6-phosphate ⇌ D-Fructose 6-phosphate  (cytosol)

46. Glucuronate isomerase (D-glucuronate), EC 5.3.1.12
   D-Glucuronate ⇌ D-Fructuronate  (cytosol)
   Genes: WP_076660023.1

47. Mannonate oxidoreductase, EC 1.1.1.57
   D-Mannonate + NAD+ ⇌ D-Fructuronate + H+ + NADH  (cytosol)
   Genes: WP_076660014.1

48. Glucuronate isomerase (D-galacturonate), EC 5.3.1.12
   D-Galacturonate ⇌ D-Tagaturonate  (cytosol)
   Genes: WP_076660023.1

49. Tagaturonate reductase, EC 1.1.1.58
   D-Altronate + NAD+ ⇌ H+ + NADH + D-Tagaturonate  (cytosol)

50. Hydroxypyruvate reductase (NADH), EC 1.1.1.81
   H+ + Hydroxypyruvate + NADH → (R)-Glycerate + NAD+  (cytosol)
   Genes: WP_076657894.1 or WP_076659078.1 or WP_076659393.1 or WP_076660823.1

51. Hydroxypyruvate reductase (NADPH), EC 1.1.1.81
   H+ + Hydroxypyruvate + NADPH → (R)-Glycerate + NADP+  (cytosol)
   Genes: WP_076657894.1 or WP_076659078.1

52. Ketoinositol reductase
   Myo-Inositol + NADP+ ⇌ H+ + NADPH + 2-Inosose  (cytosol)
   Genes: WP_076658449.1

53. B-galactosidase, EC 3.2.1.23
   H2O + Lactose → D-Galactose + D-Glucose  (cytosol)
   Genes: WP_076659304.1

54. Lactaldehyde dehydrogenase, EC 1.2.1.22
   H2O + L-Lactaldehyde + NAD+ → 2 H+ + L-Lactate + NADH  (cytosol)
   Genes: WP_076659537.1 or WP_076660899.1

55. Malate decarboxylating oxidoreductase (decarboxylating), EC 1.1.1.83
   D-Malate + NAD+ → CO2 + NADH + Pyruvate  (cytosol)
   Genes: WP_076658992.1

56. 2-methylcitrate dehydratase, EC 4.2.1.79
   2-Methylcitrate → Cis-2-Methylaconitate + H2O  (cytosol)

57. 2-methylisocitrate dehydratase, EC 4.2.1.99
   Cis-2-Methylaconitate + H2O ⇌ Methylisocitrate  (cytosol)
   Genes: WP_076658655.1

58. Maltodextrin glucosidase (maltoheptaose), EC 3.2.1.20
   H2O + Maltoheptaose → D-Glucose + Maltohexaose  (cytosol)
   Genes: WP_076659754.1

59. Maltodextrin glucosidase (maltohexaose), EC 3.2.1.20
   H2O + Maltohexaose → D-Glucose + Maltopentaose  (cytosol)
   Genes: WP_076659754.1

60. Maltodextrin glucosidase (maltopentaose), EC 3.2.1.74
   H2O + Maltopentaose → D-Glucose + Maltotetraose  (cytosol)
   Genes: WP_076659754.1

61. Maltodextrin glucosidase (maltotetraose)
   H2O + Maltotetraose → D-Glucose + Maltotriose  (cytosol)
   Genes: WP_076659754.1

62. Maltodextrin glucosidase (maltotriose), EC 3.2.1.20
   H2O + Maltotriose → D-Glucose + Maltose  (cytosol)
   Genes: WP_076659754.1

63. Maltose trehalose isomerase, EC 5.4.99.16
   Trehalose ⇌ Maltose  (cytosol)
   Genes: WP_076658274.1

64. Methylmalonyl-CoA mutase
   Succinyl-CoA → (S)-Methylmalonyl-CoA  (cytosol)
   Genes: WP_076659107.1

65. Methylmalonyl-CoA decarboxylase, EC 4.1.1.9
   H+ + (S)-Methylmalonyl-CoA → CO2 + Propanoyl-CoA  (cytosol)

66. Methylmalonyl-CoA epimerase, EC 5.1.99.1
   (R)-Methylmalonyl-CoA ⇌ (S)-Methylmalonyl-CoA  (cytosol)
   Genes: WP_055296042.1

67. Methylmalonyl-CoA mutase, EC 5.4.99.2
   Succinyl-CoA → (R)-Methylmalonyl-CoA  (cytosol)
   Genes: WP_076659107.1

68. D-mannonate hydrolyase, EC 4.2.1.8
   D-Mannonate → 2-Dehydro-3-deoxy-D-gluconate + H2O  (cytosol)
   Genes: WP_076660011.1

69. Phosphoglycolate phosphatase, EC 3.1.3.18
   2-Phosphoglycolate + H2O → Glycolate + Phosphate  (cytosol)
   Genes: WP_076659814.1 or WP_076660713.1

70. Glycolate oxidase
   Glycolate + Ubiquinone-8 → Glyoxylate + Ubiquinol-8  (cytosol)
   Genes: (WP_076659346.1 and WP_076659347.1) or (WP_076659346.1 and WP_076659347.1 and WP_076659348.1)

71. Glycolate oxidase
   Glycolate + Menaquinone 8 → Glyoxylate + Menaquinol 8  (cytosol)
   Genes: (WP_076659346.1 and WP_076659347.1) or (WP_076659346.1 and WP_076659347.1 and WP_076659348.1)

72. Glycolate oxidase
   2-Demethylmenaquinone 8 + Glycolate → 2-Demethylmenaquinol 8 + Glyoxylate  (cytosol)
   Genes: (WP_076659346.1 and WP_076659347.1) or (WP_076659346.1 and WP_076659347.1 and WP_076659348.1)

73. Phosphomannomutase, EC 5.4.2.8
   D-Mannose 1-phosphate ⇌ D-Mannose 6-phosphate  (cytosol)
   Genes: WP_076658877.1

74. Phosphopentomutase, EC 5.4.2, 5.4.2.2, 5.4.2.7
   Alpha-D-Ribose 1-phosphate ⇌ Alpha-D-Ribose 5-phosphate  (cytosol)
   Genes: WP_076657919.1 or WP_076657943.1 or WP_076658877.1

75. Ribokinase, EC 2.7.1.15
   ATP + D-Ribose → ADP + H+ + Alpha-D-Ribose 5-phosphate  (cytosol)
   Genes: WP_076658437.1 or WP_076660362.1

76. Sucrose hydrolyzing enzyme, EC 3.2.1.48
   H2O + Sucrose → D-Fructose + D-Glucose  (cytosol)
   Genes: WP_076659754.1

77. Trehalose-6-phosphate hydrolase, EC 3.2.1.93
   H2O + Alpha,alpha'-Trehalose 6-phosphate → D-Glucose 6-phosphate + D-Glucose  (cytosol)
   Genes: WP_076657944.1 or WP_076659754.1

78. Xylose isomerase, EC 5.3.1.5
   D-Xylose ⇌ D-Xylulose  (cytosol)
   Genes: WP_076658036.1

79. Xylulokinase, EC 2.7.1.17
   ATP + D-Xylulose → ADP + H+ + D-Xylulose 5-phosphate  (cytosol)
   Genes: WP_076658035.1

80. Gamma-glutamyl-gamma aminobutyric acid dehydrogenase, EC 1.2.1.-
   Gamma-glutamyl-gamma-butyraldehyde + H2O + NADP+ ⇌ Gamma-glutamyl-gamma aminobutyric acid + 2 H+ + NADPH  (cytosol)

81. Gamma-glutamyl-gamma-aminobutyric acid hydrolase, EC 3.5.1.94
   Gamma-glutamyl-gamma aminobutyric acid + H2O → 4-Aminobutanoate + L-Glutamate  (cytosol)
   Genes: WP_076657990.1

82. Gamma glutamyl putrescine synthase, EC 6.3.1.11
   ATP + L-Glutamate + Putrescine → ADP + Gamma-glutamyl-putrescine + H+ + Phosphate  (cytosol)
   Genes: WP_084190882.1

83. Gamma glutamyl putrescine oxidase
   Gamma-glutamyl-putrescine + H2O + O2 → Gamma-glutamyl-gamma-butyraldehyde + Hydrogen peroxide + Ammonium  (cytosol)
   Genes: WP_076660721.1